DTTP biosynthesis in Ornithinicoccus hortensis

Class: Pyrimidine metabolism. Proteins placed by automatic annotation (unreviewed entries).

Member: thymidylate synthase (EC 2.1.1.45). Genes: thyA (FB467_2790, A0A542YU67)
  dUMP + (6R)-5,10-methylene-5,6,7,8-tetrahydrofolate = 7,8-dihydrofolate + dTMP [RHEA:12104]
